Organism: Triticum timopheevii subsp. timopheevii

Inferred computationally, by protein orthology, from the curated rice pathway; names of forms and residue numbers follow that pathway's proteins.

Steps (the source gives no order):

(1) dihydrokaempferol + NADPH + H+ + O2 -> dihydroquercetin + NADP+ + H2O
Inputs: dihydrokaempferol + NADPH + H+ + O2
Outputs: dihydroquercetin + NADP+ + H2O
Compartment: cytosol
Catalysed by: flavonoid-3-hydroxylase, flavonoid 3'-monooxygenase activity (EC 1.14.14.82)
Where:
  dihydroquercetin = (+)-taxifolin
  flavonoid-3-hydroxylase = any of Homologues of flavonoid-3-hydroxylase (LOC_OS10G16974.1), Homologues of flavonoid-3-hydroxylase (LOC_OS10G17260.1)
  Homologues of flavonoid-3-hydroxylase (LOC_OS10G16974.1) = any of Tritim_EIv0.3_1598810, Tritim_EIv0.3_0786900, Tritim_EIv0.3_1460690, Tritim_EIv0.3_1258820
  Homologues of flavonoid-3-hydroxylase (LOC_OS10G17260.1) = any of Tritim_EIv0.3_0186880, Tritim_EIv0.3_0099160, Tritim_EIv0.3_0099170

(2) eriodictyol+O2+alpha-ketoglutarate->dihydroquercetin+CO2+succinate
Inputs: eriodictyol + O2 + 2OG
Outputs: dihydroquercetin + CO2 + SUCCA
Compartment: cytosol
Catalysed by: Homologues of Flavanone-3-hydroxylase, putative (LOC_Os04g56700.1), flavanone 3-dioxygenase activity (EC 1.14.11.9)
Where:
  2OG = 2-oxoglutarate(2-)
  SUCCA = succinate(2-)
  Homologues of Flavanone-3-hydroxylase, putative (LOC_Os04g56700.1) = any of Tritim_EIv0.3_0428740, Tritim_EIv0.3_0294370

Members (9): Tritim_EIv0.3_0099160, Tritim_EIv0.3_0099170, Tritim_EIv0.3_0186880, Tritim_EIv0.3_0294370, Tritim_EIv0.3_0428740, Tritim_EIv0.3_0786900, Tritim_EIv0.3_1258820, Tritim_EIv0.3_1460690, Tritim_EIv0.3_1598810

Pathway: Leucopelargonidin and leucocyanidin biosynthesis
Plant Reactome R-TTI-1119415

Parent pathway: Secondary metabolism